Organism: Chenopodium quinoa
Source: MapMan bin assignment (PLAZA 5.0)

Genes assigned to this bin (1):
- AUR62032795

MapMan bin: Protein homeostasis > ubiquitin-proteasome system > ubiquitin-fold protein conjugation > ubiquitin conjugation (ubiquitylation) > ubiquitin-ligase E3 activities > RING-domain E3 ligase activities > E3 ubiquitin ligase (SNIPER)
Identifier: 19.2.2.1.4.3.9
Parent bin: Protein homeostasis > ubiquitin-proteasome system > ubiquitin-fold protein conjugation > ubiquitin conjugation (ubiquitylation) > ubiquitin-ligase E3 activities > RING-domain E3 ligase activities
